# N-Glycan biosynthesis - Erigeron canadensis (horseweed)
KEGG pathway ecad00510
Organism: Erigeron canadensis (horseweed) (Eukaryotes > Plants > Eudicots > Daisy family)
Derived from the reference map by orthology, which does not show that the pathway is active here.
Class: Metabolism > Glycan biosynthesis and metabolism

N-glycans or asparagine-linked glycans are major constituents of glycoproteins in eukaryotes. N-glycans are covalently attached to asparagine with the consensus sequence of Asn-X-Ser/Thr by an N-glycosidic bond, GlcNAc b1- Asn. Biosynthesis of N-glycans begins on the cytoplasmic face of the ER membrane with the transferase reaction of UDP-GlcNAc and the lipid-like precursor P-Dol (dolichol phosphate) to generate GlcNAc a1- PP-Dol. After sequential addition of monosaccharides by ALG glycosyltransferases, the N-glycan precursor is attached by the OST (oligosaccharyltransferase) complex to the polypeptide chain that is being synthesized and translocated through the ER membrane. The protein-bound N-glycan precursor is subsequently trimmed, extended, and modified in the ER and Golgi by a complex series of reactions catalyzed by membrane-bound glycosidases and glycosyltransferases. N-glycans thus synthesized are classified into three types: high-mannose type, complex type, and hybrid type. Defects in N-glycan biosynthesis lead to a variety of human diseases known as congenital disorders of glycosylation.

N-glycan precursor biosynthesis (module M00055, complete in this genome):
1) Dolichyl phosphate => N-Acetyl-D-glucosaminyldiphosphodolichol. UDP-N-acetyl-alpha-D-glucosamine + Dolichyl phosphate <=> UMP + N-Acetyl-D-glucosaminyldiphosphodolichol (R05969, EC 2.7.8.15). Catalysed by UDP-N-acetylglucosamine--dolichyl-phosphate N-acetylglucosaminephosphotransferase: 122606931, 122609528.
2) N-Acetyl-D-glucosaminyldiphosphodolichol => N,N'-Chitobiosyldiphosphodolichol. UDP-N-acetyl-D-glucosamine + N-Acetyl-D-glucosaminyldiphosphodolichol <=> UDP + N,N'-Chitobiosyldiphosphodolichol (R05970, EC 2.4.1.141). Catalysed by beta-1,4-N-acetylglucosaminyltransferase: 122593187; beta-1,4-N-acetylglucosaminyltransferase: 122588698.
3) N,N'-Chitobiosyldiphosphodolichol => (GlcNAc)2 (Man)1 (PP-Dol)1. GDP-D-mannose + N,N'-Chitobiosyldiphosphodolichol <=> GDP + G00003 (R05972, EC 2.4.1.142). Catalysed by beta-1,4-mannosyltransferase: 122591229.
4) (GlcNAc)2 (Man)1 (PP-Dol)1 => (GlcNAc)2 (Man)2 (PP-Dol)1. GDP-D-mannose + G00003 <=> GDP + G00004 (R05973, EC 2.4.1.132). Catalysed by alpha-1,3/alpha-1,6-mannosyltransferase: 122588828, 122600348.
5) (GlcNAc)2 (Man)2 (PP-Dol)1 => (GlcNAc)2 (Man)3 (PP-Dol)1. GDP-D-mannose + G00004 <=> GDP + G00005 (R06238, EC 2.4.1.257). Catalysed by alpha-1,3/alpha-1,6-mannosyltransferase: 122588828, 122600348.
6) (GlcNAc)2 (Man)3 (PP-Dol)1 => (GlcNAc)2 (Man)4 (PP-Dol)1. G00005 + GDP-D-mannose <=> G10526 + GDP (R06127, EC 2.4.1.131). Catalysed by alpha-1,2-mannosyltransferase: 122603484.
7) (GlcNAc)2 (Man)4 (PP-Dol)1 => (GlcNAc)2 (Man)5 (PP-Dol)1. G10526 + GDP-D-mannose <=> G00006 + GDP (R06128, EC 2.4.1.131). Catalysed by alpha-1,2-mannosyltransferase: 122603484.
8) (GlcNAc)2 (Man)5 (PP-Dol)1 => (GlcNAc)2 (Man)6 (PP-Dol)1. Dolichyl phosphate D-mannose + G00006 <=> Dolichyl phosphate + G10595 (R06258, EC 2.4.1.258). Catalysed by alpha-1,3-mannosyltransferase: 122582293.
9) (GlcNAc)2 (Man)6 (PP-Dol)1 => (GlcNAc)2 (Man)7 (PP-Dol)1. Dolichyl phosphate D-mannose + G10595 <=> Dolichyl phosphate + G10596 (R06259, EC 2.4.1.259). Catalysed by alpha-1,2-mannosyltransferase: 122599898.
10) (GlcNAc)2 (Man)7 (PP-Dol)1 => (GlcNAc)2 (Man)8 (PP-Dol)1. Dolichyl phosphate D-mannose + G10596 <=> Dolichyl phosphate + G10597 (R06260, EC 2.4.1.260). Catalysed by alpha-1,6-mannosyltransferase: 122595710.
11) (GlcNAc)2 (Man)8 (PP-Dol)1 => (GlcNAc)2 (Man)9 (PP-Dol)1. Dolichyl phosphate D-mannose + G10597 <=> Dolichyl phosphate + G00007 (R06261, EC 2.4.1.261). Catalysed by alpha-1,2-mannosyltransferase: 122599898.
12) From the substrate of step 1: Dolichyl phosphate => Dolichyl beta-D-glucosyl phosphate. UDP-glucose + Dolichyl phosphate <=> UDP + Dolichyl beta-D-glucosyl phosphate (R01005, EC 2.4.1.117). Catalysed by dolichyl-phosphate beta-glucosyltransferase: 122589092, 122603919.
13) Dolichyl beta-D-glucosyl phosphate + (GlcNAc)2 (Man)9 (PP-Dol)1 => (Glc)1 (GlcNAc)2 (Man)9 (PP-Dol)1. Dolichyl D-glucosyl phosphate + G00007 <=> Dolichyl phosphate + G10598 (R06262, EC 2.4.1.267). Catalysed by alpha-1,3-glucosyltransferase: 122590215.
14) (Glc)1 (GlcNAc)2 (Man)9 (PP-Dol)1 => (Glc)2 (GlcNAc)2 (Man)9 (PP-Dol)1. Dolichyl D-glucosyl phosphate + G10598 <=> Dolichyl phosphate + G10599 (R06263, EC 2.4.1.265). Catalysed by alpha-1,3-glucosyltransferase: 122594068.
15) (Glc)2 (GlcNAc)2 (Man)9 (PP-Dol)1 => (Glc)3 (GlcNAc)2 (Man)9 (PP-Dol)1. Dolichyl D-glucosyl phosphate + G10599 <=> Dolichyl phosphate + G00008 (R06264, EC 2.4.1.256). Catalysed by alpha-1,2-glucosyltransferase: 122606228.

N-glycan precursor trimming (module M00073, complete in this genome):
1) (Glc)3 (GlcNAc)2 (Man)9 (Asn)1 => (Glc)2 (GlcNAc)2 (Man)9 (Asn)1. H2O + G00009 <=> beta-D-Glucose + G00171 (R05979, EC 3.2.1.106). Catalysed by mannosyl-oligosaccharide glucosidase: 122578897.
2) (Glc)2 (GlcNAc)2 (Man)9 (Asn)1 => (Glc)1 (GlcNAc)2 (Man)9 (Asn)1. H2O + G00171 <=> D-Glucose + G00010 (R05980, EC 3.2.1.207). Catalysed by mannosyl-oligosaccharide alpha-1,3-glucosidase: 122603197.
3) (Glc)1 (GlcNAc)2 (Man)9 (Asn)1 => (GlcNAc)2 (Man)9 (Asn)1. H2O + G00010 <=> D-Glucose + G00011 (R05981, EC 3.2.1.207). Catalysed by mannosyl-oligosaccharide alpha-1,3-glucosidase: 122603197.
4) (GlcNAc)2 (Man)9 (Asn)1 => (GlcNAc)2 (Man)8 (Asn)1. H2O + G00011 <=> D-Mannose + G10694 (R06722, EC 3.2.1.209). Catalysed by endoplasmic reticulum Man9GlcNAc2 1,2-alpha-mannosidase: 122592643.
5) (GlcNAc)2 (Man)8 (Asn)1 => (GlcNAc)2 (Man)5 (Asn)1. G10694 + 3 H2O <=> G00012 + 3 D-Mannose (R12479, EC 3.2.1.113). Catalysed by mannosyl-oligosaccharide alpha-1,2-mannosidase: 122596300.

Further reactions:
- (GlcNAc)3 (Man)5 (Asn)1 => (GlcNAc)3 (Man)3 (Asn)1. G00013 + 2 H2O <=> G00014 + 2 alpha-D-Mannose (R05984, EC 3.2.1.114). Catalysed by alpha-mannosidase II: 122603697.
- (GlcNAc)3 (Man)3 (Asn)1 => (GlcNAc)4 (Man)3 (Asn)1. UDP-N-acetyl-D-glucosamine + G00014 <=> UDP + G00015 (R05985, EC 2.4.1.143). Catalysed by alpha-1,6-mannosyl-glycoprotein beta-1,2-N-acetylglucosaminyltransferase: 122591514.
- (GlcNAc)4 (Man)3 (Asn)1 => (GlcNAc)5 (Man)3 (Asn)1. UDP-N-acetyl-D-glucosamine + G00015 <=> UDP + G00019 (R05986, EC 2.4.1.144). Catalysed by beta-1,4-mannosyl-glycoprotein beta-1,4-N-acetylglucosaminyltransferase: 122579395, 122589386, 122592721, 122595813, 122595980, 122606131, 122609887, 122609980.
- (Glc)3 (GlcNAc)2 (Man)9 (PP-Dol)1 + Protein asparagine => Dolichyl diphosphate + (Glc)3 (GlcNAc)2 (Man)9 (Asn)1. Protein asparagine + G00008 <=> Dolichyl diphosphate + G00009 (R05976, EC 2.4.99.18). Catalysed by dolichyl-diphosphooligosaccharide---protein glycosyltransferase subunit 4: 122589330, 122592854, 122604311; dolichyl-diphosphooligosaccharide---protein glycosyltransferase: 122595432, 122603224; dolichyl-diphosphooligosaccharide---protein glycosyltransferase subunit 1 (ribophorin I): 122589456, 122603056; dolichyl-diphosphooligosaccharide---protein glycosyltransferase subunit 2 (ribophorin II): 122592397; dolichyl-diphosphooligosaccharide---protein glycosyltransferase subunit DAD1/OST2: 122595574, 122600047, 122600905; dolichyl-diphosphooligosaccharide---protein glycosyltransferase subunit DDOST/WBP1: 122588791; dolichyl-diphosphooligosaccharide---protein glycosyltransferase subunit MAGT1/TUSC3: 122583220, 122595643; oligosaccharyltransferase complex subunit OSTC: 122600359; transmembrane protein 258: 122600762; dolichyl-diphosphooligosaccharide--protein glycosyltransferase subunit KCP2: 122578792.
- Dolichol => Dolichyl phosphate. CTP + Dolichol <=> CDP + Dolichyl phosphate (R01018, EC 2.7.1.108). Catalysed by dolichol kinase: 122581369.
- GDP-mannose + Dolichyl phosphate => Dolichyl phosphate D-mannose. GDP-mannose + Dolichyl phosphate <=> GDP + Dolichyl phosphate D-mannose (R01009, EC 2.4.1.83). Catalysed by dolichol-phosphate mannosyltransferase: 122588482; dolichol phosphate-mannose biosynthesis regulatory protein: 122579742; dolichol-phosphate mannosyltransferase subunit 3: 122581823.
- (GlcNAc)2 (Man)5 (Asn)1 => (GlcNAc)3 (Man)5 (Asn)1. UDP-N-acetyl-D-glucosamine + G00012 <=> UDP + G00013 (R05983, EC 2.4.1.101). Catalysed by alpha-1,3-mannosyl-glycoprotein beta-1,2-N-acetylglucosaminyltransferase: 122579771, 122596686.
- Dolichyl diphosphate => Dolichyl phosphate. Dolichyl diphosphate + H2O <=> Dolichyl phosphate + Orthophosphate (R01004, EC 3.6.1.43). Catalysed by dolichyldiphosphatase: 122580817, 122585957.
- Polyprenol => Dolichol. Dolichol + NADP+ <=> Polyprenol + NADPH + H+ (R12299, EC 1.3.1.94). Catalysed by 3-oxo-5-alpha-steroid 4-dehydrogenase 3 / polyprenol reductase: 122579113, 122581214.
- ditrans,polycis-Polyprenal => Dolichal. Dolichal + NADP+ <=> ditrans,polycis-Polyprenal + NADPH + H+ (R13444, EC 1.3.1.94). Catalysed by 3-oxo-5-alpha-steroid 4-dehydrogenase 3 / polyprenol reductase: 122579113, 122581214.

Interactions and regulation (reference wiring, genes placed by orthology):
- 122592643 [MAN1B] is linked to 122596300 [MAN1A_C] (relation type not given).
- 122596300 [MAN1A_C] is linked to 122579771 [MGAT1]/122596686 [MGAT1] (relation type not given).

Modules complete in this genome:
- N-glycan precursor biosynthesis (M00055)
- N-glycosylation by oligosaccharyltransferase (M00072)
- N-glycan precursor trimming (M00073)
